AMP biosynthesis via salvage pathway in Porphyromonas endodontalis ATCC 35406

Class: Purine metabolism. Proteins placed by automatic annotation (unreviewed entries).

Sub-pathway: AMP from ADP
Step 1 of 1: adenylate kinase (EC 2.7.4.3). Genes: adk (POREN0001_1248, C3J805)
  AMP + ATP = 2 ADP [RHEA:12973]
